Organism: Erigeron canadensis
Source: MapMan bin assignment (PLAZA 5.0)

Genes assigned to this bin (1):
- ECA247G2743

MapMan bin: Protein biosynthesis > organelle machinery > plastidial ribosome > large ribosomal subunit proteome > component psRPL21
Identifier: 17.7.2.1.19
Parent bin: Protein biosynthesis > organelle machinery > plastidial ribosome > large ribosomal subunit proteome
